Pathway: Glyoxylate and dicarboxylate metabolism - Bactrocera dorsalis (oriental fruit fly)
KEGG pathway bdr00630
Organism: Bactrocera dorsalis (oriental fruit fly) (Eukaryotes > Animals > Insects > Diptera)
Genes are placed on KEGG's reference pathway by orthology. The organism may not use every step.
Class: Metabolism > Carbohydrate metabolism

## Photorespiration (module M00532, partly present)
Step 1: D-Ribulose 1,5-bisphosphate => 2-Phosphoglycolate + 3-Phospho-D-glycerate. Reaction R03140. No gene is listed for this step.
Step 2: 2-Phosphoglycolate => Glycolate. 2-Phosphoglycolate + H2O <=> Glycolate + Orthophosphate (R01334, EC 3.1.3.18). Catalysed by phosphoglycolate phosphatase: 105224024, 105224026, 105224028, 125775335, 105224025.
Step 3: Glycolate + Oxygen <=> Glyoxylate + Hydrogen peroxide (R00475, EC 1.1.3.15). Catalysed by (S)-2-hydroxy-acid oxidase: Hao (105222327).
Step 4: Hydrogen peroxide => Oxygen. 2 Hydrogen peroxide <=> Oxygen + 2 H2O (R00009, EC 1.11.1.6). Catalysed by catalase: 105227717.
Step 5: From the product of step 3: Glyoxylate + L-Glutamate => 2-Oxoglutarate + Glycine. Glycine + 2-Oxoglutarate <=> Glyoxylate + L-Glutamate (R00372, EC 2.6.1.44). Catalysed by alanine-glyoxylate transaminase / serine-glyoxylate transaminase / serine-pyruvate transaminase: 125777877, 125777878.
- Alternative to step 5: Glyoxylate => Glycine. L-Alanine + Glyoxylate <=> Pyruvate + Glycine (R00369, EC 2.6.1.44). Catalysed by alanine-glyoxylate transaminase / serine-glyoxylate transaminase / serine-pyruvate transaminase: 125777877, 125777878.
Step 6: Glycine => L-Serine. 5,10-Methylenetetrahydrofolate + Glycine + H2O <=> Tetrahydrofolate + L-Serine (R00945, EC 2.1.2.1). Catalysed by glycine hydroxymethyltransferase: Shmt (105222766).
Step 7: L-Serine + Glyoxylate <=> Hydroxypyruvate + Glycine (R00588, EC 2.6.1.45). Catalysed by alanine-glyoxylate transaminase / serine-glyoxylate transaminase / serine-pyruvate transaminase: 125777877, 125777878.
Step 8: Hydroxypyruvate => D-Glycerate. D-Glycerate + NAD+ <=> Hydroxypyruvate + NADH + H+ (R01388, EC 1.1.1.81). Catalysed by glyoxylate/hydroxypyruvate reductase: 105226050. Alternatively: D-Glycerate + NADP+ <=> Hydroxypyruvate + NADPH + H+ (R01392, EC 1.1.1.79, 1.1.1.81). Catalysed by glyoxylate/hydroxypyruvate reductase: 105226050.
Step 9: D-Glycerate => 3-Phospho-D-glycerate. Reaction R01514. No gene is listed for this step.
Step 10: From the product of step 7: Glycine => Ammonia. Glycine + Tetrahydrofolate + NAD+ <=> 5,10-Methylenetetrahydrofolate + Ammonia + CO2 + NADH + H+ (R01221, EC 1.4.1.27). Catalysed by glycine cleavage system P protein (glycine dehydrogenase): 105224599; dihydrolipoyl dehydrogenase: 105224030; glycine cleavage system T protein (aminomethyltransferase): 105221952; glycine cleavage system H protein: ppl (105227979).

## Glyoxylate cycle (module M00012, partly present)
Step 1: Acetyl-CoA + Oxaloacetate <=> Citrate. Citrate + CoA <=> Acetyl-CoA + H2O + Oxaloacetate (R00351, EC 2.3.3.1). Catalysed by citrate synthase: kdn (105232100), 105227758.
Step 2: Citrate <=> cis-Aconitate. Citrate <=> cis-Aconitate + H2O (R01325, EC 4.2.1.3). Catalysed by aconitate hydratase: 105222816, mAcon1 (105225387).
Step 3: cis-Aconitate <=> Isocitrate. Isocitrate <=> cis-Aconitate + H2O (R01900, EC 4.2.1.3). Catalysed by aconitate hydratase: 105222816, mAcon1.
Step 4: Isocitrate => Glyoxylate. Reaction R00479. No gene is listed for this step.
Step 5: Acetyl-CoA + Glyoxylate => (S)-Malate. Reaction R00472 or R00473 then R10612. No gene is listed for this step.
Step 6: (S)-Malate <=> Oxaloacetate. (S)-Malate + NAD+ <=> Oxaloacetate + NADH + H+ (R00342, EC 1.1.1.37). Catalysed by malate dehydrogenase: Mdh1 (105223756), 105232450; malate dehydrogenase: 105232353, Mdh2 (105226003), 105227817.

## Further reactions
- Acetyl-CoA => Acetoacetyl-CoA. 2 Acetyl-CoA <=> CoA + Acetoacetyl-CoA (R00238, EC 2.3.1.9). Catalysed by acetyl-CoA C-acetyltransferase: Acat2 (105232621), 105225329, 105225558.
- Glycolate <=> Glyoxylate. Glycolate + NADP+ <=> Glyoxylate + NADPH + H+ (R00465, EC 1.1.1.79). Catalysed by glyoxylate/hydroxypyruvate reductase: 105226050.
- L-Glutamate => L-Glutamine. ATP + L-Glutamate + Ammonia <=> ADP + Orthophosphate + L-Glutamine (R00253, EC 6.3.1.2). Catalysed by glutamine synthetase: Gs2 (105224138), Gs1 (105229306).
- Hydroxypyruvate <=> 2-Hydroxy-3-oxopropanoate (R01394, EC 5.3.1.22). Catalysed by hydroxypyruvate isomerase: Gip (105227453).
- D-Glycerate => 2-Phospho-D-glycerate. D-Glycerate + ATP <=> 2-Phospho-D-glycerate + ADP (R08572, EC 2.7.1.165). Catalysed by glycerate 2-kinase: 105225112.
- Acetate => Acetyl-CoA. ATP + Acetate + CoA <=> AMP + Diphosphate + Acetyl-CoA (R00235, EC 6.2.1.1). Catalysed by acetyl-CoA synthetase: AcCoAS (105227980).
- N-Formylderivatives => Formate. L-Formylkynurenine + H2O <=> Formate + L-Kynurenine (R01959, EC 3.5.1.9). Catalysed by arylformamidase: 105221826.

## Modules complete in this genome
- Glycine cleavage system (M00621)
